Protein modification > phosphorylation > TKL protein kinase superfamily > receptor-like protein kinase (RLCK-V)
Daucus carota, MapMan bin assignment (PLAZA 5.0)

Identifier: 18.4.1.35
Parent bin: Protein modification > phosphorylation > TKL protein kinase superfamily

Genes assigned to this bin (6):
DCAR_009802, DCAR_012785, DCAR_014520, DCAR_023399, DCAR_025743, DCAR_030424
